Organism: Lupinus albus
Source: MapMan bin assignment (PLAZA 5.0)

Genes assigned to this bin (1):
- Lalb_Chr06g0176021

MapMan bin: Coenzyme metabolism > NAD/NADP biosynthesis > de-novo pathway > aspartate oxidase
Identifier: 7.9.1.1
Parent bin: Coenzyme metabolism > NAD/NADP biosynthesis > de-novo pathway
